Organism: Shigella flexneri 2a 301, genome GCF_000006925.2 (Gammaproteobacteria); 1 of 7 orthologous groups of one pathway present.

- DotG, Type IVB secretion/DNA transfer system protein DotG/IcmE, contains pentapeptide repeats (COG1357): SF4126 (NP_709843.1, 430 aa)
Not found in this genome: DotC (COG6034), DotD (COG6035), DotE (COG6036), DotF (COG6037), DotH (COG6038), DotN (COG6039)

Pathway or system: Type IVB secretion/DNA transfer system.
